D-alanine biosynthesis in Samsonia erythrinae

Class: Amino-acid biosynthesis. Proteins placed by automatic annotation (unreviewed entries).

Sub-pathway: D-alanine from L-alanine
Step 1 of 1: alanine racemase (EC 5.1.1.1). Genes: EDC54_10642 (A0A4R3VMW2)
  L-alanine = D-alanine [RHEA:20249]
